Organism: Stenotrophomonas tumulicola. Proteins placed by automatic annotation (unreviewed entries).

Sub-pathway: protoheme from protoporphyrin-IX
Step 1 of 1: protoporphyrin ferrochelatase (EC 4.98.1.1); coproporphyrin ferrochelatase (EC 4.99.1.9). Genes: hemH (H4O11_09515, A0A7W3IHN0)
  heme b + 2 H(+) = protoporphyrin IX + Fe(2+) [RHEA:22584]
  Fe-coproporphyrin III + 2 H(+) = coproporphyrin III + Fe(2+) [RHEA:49572]

Not placed at a step:
Other members. Genes: H4O11_14685 (A0A7W3IJV9)

Pathway: protoheme biosynthesis (porphyrin-containing compound metabolism) in Stenotrophomonas tumulicola.
